DTTP biosynthesis in Streptomyces sparsogenes DSM 40356

Class: Pyrimidine metabolism. Proteins placed by automatic annotation (unreviewed entries).

Member: thymidylate synthase (FAD) (EC 2.1.1.148). Genes: thyX (SPAR_04655, A0A1R1SR02)
  dUMP + (6R)-5,10-methylene-5,6,7,8-tetrahydrofolate + NADPH + H(+) = dTMP + (6S)-5,6,7,8-tetrahydrofolate + NADP(+) [RHEA:29043]
